One subsystem of AGORA2 Staphylococcus pseudintermedius ED99, a genome-scale metabolic model of Staphylococcus pseudintermedius ED99, version 2.01: 17 reactions and 27 genes.

1. ATP phosphoribosyltransferase, EC 2.4.2.17
   ATP + 5-Phospho-alpha-D-ribose 1-diphosphate -> Diphosphate + 1-(5-Phosphoribosyl)-ATP  (cytosol)
   Genes: 984892.3.235_1.peg or 984892.3.236_2.peg

2. phosphoribosyl-ATP pyrophosphatase, EC 3.6.1.31
   Water + 1-(5-Phosphoribosyl)-ATP -> proton + Diphosphate + 1-(5-Phosphoribosyl)-AMP  (cytosol)
   Genes: 984892.3.228_5_4.peg

3. phosphoribosyl-AMP cyclohydrolase, EC 3.5.4.19
   Water + 1-(5-Phosphoribosyl)-AMP -> 1-(5-Phosphoribosyl)-5-[(5-phosphoribosylamino)methylideneamino]imidazole-4-carboxamide  (cytosol)
   Genes: 984892.3.228_5_4.peg

4. 1-(5-phosphoribosyl)-5-[(5-phosphoribosylamino)methylideneamino)imidazole-4-carboxamide isomerase, EC 5.3.1.16
   1-(5-Phosphoribosyl)-5-[(5-phosphoribosylamino)methylideneamino]imidazole-4-carboxamide <-> 5-[(5-phospho-1-deoxyribulos-1-ylamino)methylideneamino]-1-(5-phosphoribosyl)imidazole-4-carboxamide  (cytosol)
   Genes: 984892.3.230_6.peg

5. Imidazole-glycerol-3-phosphate synthase, EC 2.4.2.-
   L-glutamine + 5-[(5-phospho-1-deoxyribulos-1-ylamino)methylideneamino]-1-(5-phosphoribosyl)imidazole-4-carboxamide -> 5-Amino-1-(5-Phospho-D-ribosyl)imidazole-4-carboxamide + D-erythro-1-(Imidazol-4-yl)glycerol 3-phosphate + L-glutamate + proton  (cytosol)
   Genes: 984892.3.231_7.peg

6. imidazoleglycerol-phosphate dehydratase, EC 4.2.1.19
   D-erythro-1-(Imidazol-4-yl)glycerol 3-phosphate -> Water + 3-(Imidazol-4-yl)-2-oxopropyl phosphate  (cytosol)
   Genes: 984892.3.232_8.peg

7. Histidinol-phosphate aminotransferase (EC 2.6.1.9)
   2-Oxoglutarate + L-Histidinol phosphate <-> L-glutamate + 3-(Imidazol-4-yl)-2-oxopropyl phosphate  (cytosol)
   Genes: 984892.3.233_9.peg

8. histidinol dehydrogenase, EC 1.1.1.23
   Water + L-Histidinol + 2 Nicotinamide adenine dinucleotide -> 3 proton + L-histidine + 2 Nicotinamide adenine dinucleotide - reduced  (cytosol)
   Genes: 984892.3.234_15.peg

9. Histidase, EC 4.3.1.3
   L-histidine -> Ammonium + Urocanate  (cytosol)
   Genes: SPSE_RS00045 or WP_014612669.1

10. Urocanase, EC 4.2.1.49
   Water + Urocanate -> 4-Imidazolone-5-propanoate  (cytosol)
   Genes: WP_014613131.1 or SPSE_RS02275

11. Imidazolonepropionase, EC 3.5.2.7
   4-Imidazolone-5-propanoate + Water -> N-Formimidoyl-L-glutamate + proton  (cytosol)
   Genes: (SPSE_RS02280 or hutI [WP_014613132.1]) or (rocF [WP_014613286.1] or SPSE_RS03080)

12. formimidoylglutamase, EC 3.5.3.8
   N-Formimidoyl-L-glutamate + Water + proton -> Formamide + L-glutamate  (cytosol)
   Genes: SPSE_RS02255 or SPSE_RS08115

13. L-histidinol:NAD+ oxidoreductase
   L-Histidinol + Nicotinamide adenine dinucleotide <-> proton + L-Histidinal + Nicotinamide adenine dinucleotide - reduced  (cytosol)
   Genes: (SPSE_RS01155 or hisD [WP_014612900.1]) or (SPSE_RS01155 or hisD [WP_014612900.1])

14. L-histidinal:NAD+ oxidoreductase
   Water + L-Histidinal + Nicotinamide adenine dinucleotide -> 2 proton + L-histidine + Nicotinamide adenine dinucleotide - reduced  (cytosol)
   Genes: (SPSE_RS01155 or hisD [WP_014612900.1]) or (SPSE_RS01155 or hisD [WP_014612900.1])

15. Imidazole Acetaldeyde Dehydrogenase, EC 1.2.1.3
   Water + imidazole-4-acetaldehyde + Nicotinamide adenine dinucleotide -> 2 proton + imidazol-4-ylacetate + Nicotinamide adenine dinucleotide - reduced  (cytosol)
   Genes: P3U61_RS03465 [WP_014613328.1] or SPSE_RS03280 or P3U61_RS04040 [WP_014613439.1] or P3U61_RS01760 [WP_014613032.1] or SPSE_RS03850

16. iad[c] amidohydrolase, EC 3.5.1.4
   Water + Indole-3-acetamide -> indole-3-acetate + Ammonium  (cytosol)
   Genes: SPSE_RS03730

17. N-Formyl-L-aspartate amidohydrolase
   Water + N-Formyl-L-aspartate <-> L-aspartate + Formate  (cytosol)
   Genes: SPSE_RS03865

Genes: 984892.3.235_1.peg, 984892.3.236_2.peg, SPSE_RS02255, SPSE_RS08115, SPSE_RS00045, WP_014612669.1, 984892.3.234_15.peg, SPSE_RS01155, hisD, 984892.3.233_9.peg, 984892.3.231_7.peg, 984892.3.232_8.peg, P3U61_RS03465, SPSE_RS03280, P3U61_RS04040, P3U61_RS01760, SPSE_RS03850, SPSE_RS03730, SPSE_RS02280, hutI, rocF, SPSE_RS03080, SPSE_RS03865, 984892.3.228_5_4.peg, 984892.3.230_6.peg, WP_014613131.1, SPSE_RS02275

Subsystem: Histidine metabolism